A KEGG organism pathway
Organism: Apaloderma vittatum (bar-tailed trogon) (Eukaryotes > Animals > Birds > other Telluraves)
Genes are placed on KEGG's reference pathway by orthology. The organism may not use every step.
Only part of this genome's gene assignments is listed here.

## Interactions and regulation (reference wiring, genes placed by orthology)
  Key: -> activation, -| inhibition, => induced expression, =| repressed expression, --- binding, -+- dissociation, ..> indirect effect, -/- lost interaction, ... state change.
  ATM -> CHEK2 (phosphorylation)
  CASP8 -> 104271283 [CASP3]
  SIAH1 ..> 104269572 [CYC]
  104269572 [CYC] -> CASP9
  CASP9 -> 104271283 [CASP3]
  104275309 [BID] ..> 104269572 [CYC]
  104277130 [APAF1] -> CASP9
  MDM4 -> MDM2
  104267604 [IGFBP3] -| IGF1

## Genes
  PTEN (104277874): phosphatidylinositol 3,4,5-trisphosphate 3-phosphatase and dual-specificity protein phosphatase PTEN [K01110; EC 3.1.3.16, 3.1.3.48, 3.1.3.67]
  104277130: apoptotic protease-activating factor [K02084]
  CDK1 (104280388): cyclin-dependent kinase 1 isoform X1 [K02087; EC 2.7.11.22, 2.7.11.23]
  CDK6 (104272298): cyclin-dependent kinase 6 [K02091; EC 2.7.11.22]
  104271283: LOW QUALITY PROTEIN: caspase-3-like [K02187; EC 3.4.22.56]
  104270294: tumor necrosis factor receptor superfamily member 6-like [K04390]
  CASP8 (104280785): caspase-8 [K04398; EC 3.4.22.61]
  CASP9 (104268854): caspase-9 [K04399; EC 3.4.22.62]
  CCND1 (104269354): G1/S-specific cyclin-D1 [K04503]
  SIAH1 (104277487): E3 ubiquitin-protein ligase SIAH1 [K04506; EC 2.3.2.27]
  104277415: bcl-2-like protein 1 [K04570]
  104275309: BH3-interacting domain death agonist-like [K04726]
  ATM (104272397): serine-protein kinase ATM [K04728; EC 2.7.11.1]
  IGF1 (104277162): insulin-like growth factor I [K05459]
  104278166: G2/mitotic-specific cyclin-B1 [K05868]
  CD82 (104279217): CD82 antigen [K06509]
  CCNE1 (104274748): G1/S-specific cyclin-E1 [K06626]
  CCNE2 (104278139): G1/S-specific cyclin-E1 [K06626]
  104267608: serine/threonine-protein kinase ATR [K06640; EC 2.7.11.1]
  CHEK2 (104273658): serine/threonine-protein kinase CHEK2 [K06641; EC 2.7.11.1]
  MDM2 (104274690): E3 ubiquitin-protein ligase Mdm2 [K06643; EC 2.3.2.27]
  TSC2 (104267029): tuberin [K07207]
  104269572: cytochrome c [K08738]
  MDM4 (104278930): protein Mdm4 [K10127]
  GTSE1 (104266980): G-2 and S-phase expressed protein 1 [K10129]
  PIDD1 (104278722): leucine-rich repeats and death domain-containing protein [K10130]
  PMAIP1 (104275579): phorbol-12-myristate-13-acetate-induced protein 1 [K10131]
  TP53I3 (104273877): NADPH:quinone reductase [K10133; EC 1.6.5.5]
  EI24 (104268836): etoposide-induced 2.4 mRNA [K10134]
  SHISA5 (104268944): protein shisa-5 [K10135]
  ZMAT3 (104267154): zinc finger, matrin type 3 [K10137]
  104267604: insulin-like growth factor-binding protein 3 [K10138]
  SERPINB5 (104267227): serpin B5 [K10139]
  104273255: DNA damage-binding protein 2 [K10140]
  STEAP3 (104268354): metalloreductase STEAP3 [K10142; EC 1.16.1.-]
  COP1 (104275660): E3 ubiquitin-protein ligase RFWD2 [K10143; EC 2.3.2.27]
  RCHY1 (104274661): RING finger and CHY zinc finger domain-containing protein 1 [K10144; EC 2.3.2.27]
  CCNG1 (104268575): cyclin G1 [K10145]
  CCNG2 (104277975): cyclin G2 [K10146]
  PPM1D (104277101): protein phosphatase 1D [K10147; EC 3.1.3.16]
  CCND2 (104275342): G1/S-specific cyclin-D2 [K10151]
  CCND3 (104281273): G1/S-specific cyclin-D3 [K10152]
  104268249: ribonucleoside-diphosphate reductase subunit M2 [K10808; EC 1.17.4.1]
  104275644: ribonucleoside-diphosphate reductase subunit M2 [K10808; EC 1.17.4.1]
  THBS1 (104275457): thrombospondin 1 [K16857]
  GORAB (104273494): RAB6-interacting Golgin [K19748]
  CCNB2 (104267721): G2/mitotic-specific cyclin-B2 [K21770]
  AIFM2 (104278807): apoptosis-inducing factor 2 [K22745]

The pathway described above: p53 signaling pathway - Apaloderma vittatum (bar-tailed trogon)
KEGG pathway avit04115
Class: Cellular Processes > Cell growth and death
